EMBL GEMs Snodgrassella alvi wkB2: Tyrosine metabolism
Organism: Snodgrassella alvi wkB2
3 reactions and 1 gene.
The model file names no subsystems; reactions are grouped by the subsystem or pathway that their identifiers have in BiGG, VMH, KEGG or MetaCyc, so a group may be only a fragment of its pathway.

reaction | equation | compartment | EC | gene rule | PMID
4 carboxy 2 hydroxymuconate 6 semialdehyde dehydrogenase | H2O + NAD+ + 2-Hydroxy-5-carboxymethylmuconate-Semialdehyde -> 2 H+ + NADH + 5-Carboxymethyl-2-hydroxymuconate | cytosol | 1.2.1.60 | - | -
5 carboxymethyl 2 hydroxymuconate delta isomerase | 5-Carboxymethyl-2-hydroxymuconate -> 5-Carboxy-2-oxohept-3-enedioate | cytosol | 5.3.3.10 | - | -
2-hydroxyhepta-2,4-diene-1,7-dioate isomerase | 2-Hydroxyhepta-2-4-dienedioate <-> 2-Oxohept-3-ene-1,7-dioate | cytosol | - | SALWKB2_RS05415 [WP_025330662_1] | -